Organism: Lonicera japonica
Source: MapMan bin assignment (PLAZA 5.0)

Synthetase (1):
Lj3A840T136

Bifunctional synthetase and hydrolase (3):
Lj9A524T49, Lj9A532T69, Lj5A36T82

Hydrolase (1):
Lj1C22T13

MapMan bin: Multi-process regulation > ppGpp (hyperphosphorylated guanylate) signalling
Identifier: 27.13
Parent bin: Multi-process regulation
Child terms with annotated genes: Multi-process regulation > ppGpp (hyperphosphorylated guanylate) signalling > ppGpp synthetase (CRSH) (1); Multi-process regulation > ppGpp (hyperphosphorylated guanylate) signalling > bifunctional ppGpp synthetase and hydrolase (RSH) (3); Multi-process regulation > ppGpp (hyperphosphorylated guanylate) signalling > ppGpp hydrolase (RSH1) (1)
